Organism: Pseudarthrobacter phenanthrenivorans Sphe3. Proteins placed by automatic annotation (unreviewed entries).

Member: 3-hydroxyisobutyrate dehydrogenase (EC 1.1.1.31). Genes: Asphe3_05240 (F0MAC3)
  3-hydroxy-2-methylpropanoate + NAD(+) = 2-methyl-3-oxopropanoate + NADH + H(+) [RHEA:17681]

Pathway: L-valine degradation (amino-acid degradation) in Pseudarthrobacter phenanthrenivorans Sphe3.
